UDP-N-acetyl-alpha-D-glucosamine biosynthesis in Thalassotalea litorea

Class: Nucleotide-sugar biosynthesis. Proteins placed by automatic annotation (unreviewed entries).

Sub-pathway: UDP-N-acetyl-alpha-D-glucosamine from N-acetyl-alpha-D-glucosamine 1-phosphate
Step 1 of 1: UDP-N-acetylglucosamine diphosphorylase (EC 2.7.7.23); glucosamine-1-phosphate N-acetyltransferase (EC 2.3.1.157). Genes: glmU (FE810_08660, A0A5R9IMQ0)
  N-acetyl-alpha-D-glucosamine 1-phosphate + UTP + H(+) = UDP-N-acetyl-alpha-D-glucosamine + diphosphate [RHEA:13509]
  alpha-D-glucosamine 1-phosphate + acetyl-CoA = N-acetyl-alpha-D-glucosamine 1-phosphate + CoA + H(+) [RHEA:13725]
